Organism: Bos taurus

Receptors in cell-cell communication lists:
1. STAB1: listed by ConnectomeDB2025; inferred from the human pair; PMID 36325910
2. STAB2: listed by ConnectomeDB2025; inferred from the human pair; PMID 36325910

Ligand: TGFBI
Protein name: Transforming growth factor-beta-induced protein ig-h3